Path2Models BMID000000140639: Galactose metabolism
Organism: Entamoeba dispar (strain ATCC PRA-260 / SAW760)
13 reactions and 12 genes.
The model assigns no subsystems; reactions are grouped by the KEGG pathway of their KEGG reaction, so a group may be only a fragment of its pathway. Arrows are two-way because the pipeline did not curate directions.

- alpha-D-glucose 6-phosphate(2-) <=> alpha-D-glucose 1-phosphate(2-) in the intracellular. alpha-D-Glucose 1-phosphate 1,6-phosphomutase (EC 5.4.2.10, 5.4.2.2, 5.4.2.5, 5.4.2.6, 5.4.2.8), encoded by EDI_174890 or EDI_320690. KEGG R00959.
- H(+) + diphosphate(3-) + UDP-D-glucose(2-) <=> H(+) + UTP (3-) + alpha-D-glucose 1-phosphate(2-) in the intracellular. UTP:alpha-D-glucose-1-phosphate uridylyltransferase (EC 2.7.7.9), encoded by EDI_026840. KEGG R00289.
- 2 H(+) + D-tagatose 1,6-bisphosphate + UDP <=> UTP (3-) + D-tagatofuranose 6-phosphate(2-) in the intracellular. UTP:D-Tagatose 6-phosphate 1-phosphotransferase (EC 2.7.1.11), encoded by EDI_004720 or EDI_016560 or EDI_347100. KEGG R03238.
- H(+) + D-tagatose 1,6-bisphosphate + ADP <=> ATP + D-tagatofuranose 6-phosphate(2-) in the intracellular. ATP:D-tagatose-6-phosphate 1-phosphotransferase (EC 2.7.1.11, 2.7.1.144, 2.7.1.145, 2.7.1.56), encoded by EDI_004720 or EDI_016560 or EDI_347100. KEGG R03236.
- 2 H(+) + D-tagatose 1,6-bisphosphate + CDP <=> CTP(3-) + D-tagatofuranose 6-phosphate(2-) in the intracellular. CTP:D-Tagatose 6-phosphate 1-phosphotransferase (EC 2.7.1.11), encoded by EDI_004720 or EDI_016560 or EDI_347100. KEGG R03237.
- 2 H(+) + D-tagatose 1,6-bisphosphate + IDP <=> ITP(3-) + D-tagatofuranose 6-phosphate(2-) in the intracellular. ITP:D-Tagatose 6-phosphate 1-phosphotransferase (EC 2.7.1.11), encoded by EDI_004720 or EDI_016560 or EDI_347100. KEGG R03239.
- H(+) + alpha-D-glucose 6-phosphate(2-) + ADP <=> ATP + alpha-D-glucose in the intracellular. ATP:alpha-D-glucose 6-phosphotransferase (EC 2.7.1.1, 2.7.1.2), encoded by EDI_295250. KEGG R01786.
- H2O + alpha-D-glucose 6-phosphate(2-) <=> phosphate + alpha-D-glucose in the intracellular. alpha-D-Glucose 6-phosphate phosphohydrolase (EC 3.1.3.9), encoded by EDI_295250. KEGG R01788.
- sucrose + H2O <=> beta-D-fructofuranose + D-glucopyranose in the intracellular. sucrose glucohydrolase (EC 3.2.1.10, 3.2.1.20, 3.2.1.26, 3.2.1.48), encoded by EDI_315760 or EDI_011740. KEGG R00801, R06087.
- UDP-D-glucose(2-) <=> UDP-alpha-D-galactose in the intracellular. UDP-glucose 4-epimerase (EC 5.1.3.2), encoded by EDI_211990. KEGG R00291.
- H(+) + alpha-D-galactose 1-phosphate(2-) + ADP <=> ATP + D-galactopyranose in the intracellular. ATP:D-galactose 1-phosphotransferase (EC 2.7.1.6), encoded by EDI_145950. KEGG R01092.
- H(+) + NADH(2-) + D-galactopyranose <=> galactitol + NAD(+) in the intracellular. galactitol:NAD+ 1-oxidoreductase (EC 1.1.1.21), encoded by EDI_135530. KEGG R01093.
- H(+) + NADPH + D-galactopyranose <=> galactitol + NADP(+) in the intracellular. galactitol:NADP+ 1-oxidoreductase (EC 1.1.1.21), encoded by EDI_135530. KEGG R01095.